Organism: Desmospora activa DSM 45169. Proteins placed by automatic annotation (unreviewed entries).

Sub-pathway: L-homoserine from L-aspartate
Step 1 of 3: aspartate kinase (EC 2.7.2.4). Genes: C8J48_0760 (A0A2T4Z8H2), C8J48_1545 (A0A2T4ZAP1)
  L-aspartate + ATP = 4-phospho-L-aspartate + ADP [RHEA:23776]
Step 2 of 3: aspartate-semialdehyde dehydrogenase (EC 1.2.1.11). Genes: asd (C8J48_1546, A0A2T4ZAQ5)
  L-aspartate 4-semialdehyde + phosphate + NADP(+) = 4-phospho-L-aspartate + NADPH + H(+) [RHEA:24284]
Step 3 of 3: homoserine dehydrogenase (EC 1.1.1.3). Genes: C8J48_0876 (A0A2T4Z8V4), C8J48_2661 (A0A2T4ZDS8)
  L-homoserine + NADP(+) = L-aspartate 4-semialdehyde + NADPH + H(+) [RHEA:15761]

Sub-pathway: L-methionine from L-homocysteine (MetE route)
Step 1 of 1: 5-methyltetrahydropteroyltriglutamate--homocysteine S-methyltransferase (EC 2.1.1.14). Genes: metE (C8J48_2233, A0A2T4ZCI9)
  5-methyltetrahydropteroyltri-L-glutamate + L-homocysteine = tetrahydropteroyltri-L-glutamate + L-methionine [RHEA:21196]

Sub-pathway: L-methionine from L-homocysteine (MetH route)
Step 1 of 1: methionine synthase (EC 2.1.1.13). Genes: C8J48_2860 (A0A2T4Z3S2)
  (6S)-5-methyl-5,6,7,8-tetrahydrofolate + L-homocysteine = (6S)-5,6,7,8-tetrahydrofolate + L-methionine [RHEA:11172]

Sub-pathway: O-acetyl-L-homoserine from L-homoserine
Step 1 of 1: homoserine O-acetyltransferase (EC 2.3.1.31). Genes: metXA (C8J48_0765, A0A2T4Z8H3)
  L-homoserine + acetyl-CoA = O-acetyl-L-homoserine + CoA [RHEA:13701]

Pathway: L-methionine biosynthesis via de novo pathway (amino-acid biosynthesis) in Desmospora activa DSM 45169.
